Monobactam biosynthesis - Xylanimonas protaetiae
KEGG pathway xya00261
Organism: Xylanimonas protaetiae (Prokaryotes > Bacteria > Actinomycetota > Xylanimonas)
Derived from the reference map by orthology, which does not show that the pathway is active here.
Class: Metabolism > Biosynthesis of other secondary metabolites

## Reactions
  L-Aspartate => 4-Phospho-L-aspartate. ATP + L-Aspartate <=> ADP + 4-Phospho-L-aspartate (R00480, EC 2.7.2.4). Catalysed by aspartate kinase: ET471_06920.
  Sulfate => Adenylyl sulfate. ATP + Sulfate <=> Diphosphate + Adenylyl sulfate (R00529, EC 2.7.7.4). Catalysed by sulfate adenylyltransferase subunit 1: ET471_09050; sulfate adenylyltransferase subunit 2: cysD (ET471_09055).
  Pyruvate + L-Aspartate 4-semialdehyde => (2S,4S)-4-Hydroxy-2,3,4,5-tetrahydrodipicolinate. L-Aspartate 4-semialdehyde + Pyruvate <=> (2S,4S)-4-Hydroxy-2,3,4,5-tetrahydrodipicolinate + H2O (R10147, EC 4.3.3.7). Catalysed by 4-hydroxy-tetrahydrodipicolinate synthase: dapA (ET471_11575).
  (2S,4S)-4-Hydroxy-2,3,4,5-tetrahydrodipicolinate => 2,3,4,5-Tetrahydrodipicolinate. 2,3,4,5-Tetrahydrodipicolinate + NAD+ + H2O <=> (2S,4S)-4-Hydroxy-2,3,4,5-tetrahydrodipicolinate + NADH + H+ (R04198, EC 1.17.1.8). Catalysed by 4-hydroxy-tetrahydrodipicolinate reductase: ET471_11535.
  (2S,4S)-4-Hydroxy-2,3,4,5-tetrahydrodipicolinate => 2,3,4,5-Tetrahydrodipicolinate. 2,3,4,5-Tetrahydrodipicolinate + NADP+ + H2O <=> (2S,4S)-4-Hydroxy-2,3,4,5-tetrahydrodipicolinate + NADPH + H+ (R04199, EC 1.17.1.8). Catalysed by 4-hydroxy-tetrahydrodipicolinate reductase: ET471_11535.
  (S)-4-Hydroxymandelate => 4-Hydroxyphenylglyoxylate. (S)-4-Hydroxymandelate + Oxygen <=> 4-Hydroxyphenylglyoxylate + Hydrogen peroxide (R06633, EC 1.1.3.46). Catalysed by 4-hydroxymandelate oxidase: ET471_17455.

## Other genes on the map
  ET471_06925: aspartate-semialdehyde dehydrogenase [K00133; EC 1.2.1.11]
